One subsystem of Gut microbiome atlas model msp_0767, a genome-scale metabolic model of unclassified Tyzzerella (metagenomic species pangenome msp_0767): 17 reactions.
The model file names no subsystems; reactions are grouped by the subsystem or pathway that their identifiers have in BiGG, VMH, KEGG or MetaCyc, so a group may be only a fragment of its pathway.

1. 2-Hydroxybutane-1,2,4-tricarboxylate 2-oxoglutarate-lyase, EC 2.3.3.14, 4.1.3.21
   H2O + Acetyl-CoA + 2-Oxoglutarate => CoA + H+ + Homocitrate  (cytosol)

2. L-2-Aminoadipate:2-oxoglutarate aminotransferase, EC 2.6.1.39
   2-Oxoglutarate + L-2-Aminoadipate <=> L-Glutamate + 2-Oxoadipate  (cytosol)

3. Acetyl-L,L-diaminopimelate aminotransferase, EC 2.6.1.-
   2-Oxoglutarate + N-acetyl-LL-2,6-diaminopimelate <=> L-Glutamate + L-2-Acetamido-6-oxopimelate  (cytosol)

4. N-Succinyl-L-2,6-diaminoheptanedioate:2-ocoglytarate, EC 2.6.1.17
   2-Oxoglutarate + N-Succinyl-L-2,6-diaminopimelate <=> L-Glutamate + N-Succinyl-L-2-amino-6-oxopimelate  (cytosol)

5. Succinyl-CoA:2,3,4,5-tetrahydropyridine-2,6-dicarboxylate, EC 2.3.1.117
   CoA + N-Succinyl-L-2-amino-6-oxopimelate => H2O + Succinyl-CoA + tetrahydrodipicolinate  (cytosol)

6. 2,3,4,5-Tetrahydrodipicolinate:NAD+ oxidoreductase, EC 1.3.1.26
   NAD + tetrahydrodipicolinate <=> NADH + H+ + Dihydrodipicolinate  (cytosol)

7. 2,3,4,5-Tetrahydrodipicolinate:NADP+ oxidoreductase, EC 1.3.1.26
   NADP + tetrahydrodipicolinate <=> NADPH + H+ + Dihydrodipicolinate  (cytosol)

8. Acetyl-CoA:L-2,3,4,5-tetrahydrodipicolinate N2-acetyltransferase, EC 2.3.1.89
   H2O + Acetyl-CoA + tetrahydrodipicolinate <=> CoA + L-2-Acetamido-6-oxopimelate  (cytosol)

9. N6-Acetyl-LL-2,6-diaminoheptanedioate amidohydrolase, EC 3.5.1.47
   H2O + N-acetyl-LL-2,6-diaminopimelate => Acetate + LL-2,6-Diaminopimelate  (cytosol)

10. N-Succinyl-LL-2,6-diaminoheptanedioate amidohydrolase, EC 3.5.1.18
   H2O + N-Succinyl-L-2,6-diaminopimelate <=> Succinate + LL-2,6-Diaminopimelate  (cytosol)

11. LL-2,6-Diaminoheptanedioate 2-epimerase, EC 5.1.1.7
   LL-2,6-Diaminopimelate <=> meso-2,6-Diaminopimelate  (cytosol)

12. meso-2,6-Diaminoheptanedioate carboxy-lyase, EC 4.1.1.20
   H+ + meso-2,6-Diaminopimelate => CO2 + L-Lysine  (cytosol)

13. N6-(L-1,3-Dicarboxypropyl)-L-lysine:NAD+ oxidoreductase, EC 1.5.1.7
   NADH + 2-Oxoglutarate + L-Lysine + H+ => H2O + NAD + Saccharopine  (cytosol)

14. meso-2,6-diaminoheptanedioate:NADP+ oxidoreductase (deaminating), EC 1.4.1.16
   H2O + NADP + meso-2,6-Diaminopimelate <=> NADPH + NH3 + H+ + L-2-Amino-6-oxopimelate  (cytosol)

15. UDP-N-acetylmuramoyl-L-alanyl-D-glutamate:meso-2,6-, EC 6.3.2.13
   ATP + meso-2,6-Diaminopimelate + UDP-N-acetylmuramoyl-L-alanyl-D-glutamate => ADP + Phosphate + H+ + UDP-N-acetylmuramoyl-L-alanyl-D-gamma-glutamyl-meso-2-6-diaminopimelate  (cytosol)

16. UDP-N-acetylmuramoyl-L-alanyl-D-glutamyl-meso-2,6-, EC 6.3.2.10, 6.3.2.15
   ATP + Ala-Ala + UDP-N-acetylmuramoyl-L-alanyl-D-gamma-glutamyl-meso-2-6-diaminopimelate => ADP + Phosphate + H+ + UDP-N-acetylmuramoyl-L-alanyl-D-glutamyl-6-carboxy-L-lysyl-D-alanyl- D-alanine  (cytosol)

17. LL-2,6-diaminoheptanedioate:2-oxoglutarate aminotransferase, EC 2.6.1.83
   2-Oxoglutarate + LL-2,6-Diaminopimelate => H2O + L-Glutamate + H+ + tetrahydrodipicolinate  (cytosol)

Subsystem: Lysine biosynthesis